Dimethylallyl diphosphate biosynthesis in Thermaerobacter marianensis DSM 12885

Class: Isoprenoid biosynthesis. Proteins placed by automatic annotation (unreviewed entries).

Sub-pathway: dimethylallyl diphosphate from (2E)-4-hydroxy-3-methylbutenyl diphosphate
Step 1 of 1: 4-hydroxy-3-methylbut-2-enyl diphosphate reductase (EC 1.17.7.4). Genes: ispH (Tmar_0761, E6SIH0)
  isopentenyl diphosphate + 2 oxidized [2Fe-2S]-[ferredoxin] + H2O = (2E)-4-hydroxy-3-methylbut-2-enyl diphosphate + 2 reduced [2Fe-2S]-[ferredoxin] + 2 H(+) [RHEA:24488]
  dimethylallyl diphosphate + 2 oxidized [2Fe-2S]-[ferredoxin] + H2O = (2E)-4-hydroxy-3-methylbut-2-enyl diphosphate + 2 reduced [2Fe-2S]-[ferredoxin] + 2 H(+) [RHEA:24825]
